# Cyanoamino acid metabolism - Francisella orientalis Toba 04
KEGG pathway fna00460
Organism: Francisella orientalis Toba 04 (Prokaryotes > Bacteria > other Gammaproteobacteria > Francisella)
The steps and any description are KEGG's general ones. This genome's genes are matched to them by orthology.
Class: Metabolism > Metabolism of other amino acids

## Reactions
- L-Asparagine => L-Aspartate. L-Asparagine + H2O <=> L-Aspartate + Ammonia (R00485, EC 3.5.1.1). Catalysed by L-asparaginase: OOM_1313; L-asparaginase / beta-aspartyl-peptidase: OOM_1629.
- 3-Cyano-L-alanine => gamma-Glutamyl-beta-cyanoalanine. 3-Cyano-L-alanine + L-Glutamate <=> gamma-Glutamyl-beta-cyanoalanine + H2O (R03970, EC 2.3.2.2). Catalysed by gamma-glutamyltranspeptidase / glutathione hydrolase: OOM_1683.
- 3-Aminopropiononitrile => gamma-Glutamyl-beta-aminopropiononitrile. 3-Aminopropiononitrile + L-Glutamate <=> gamma-Glutamyl-beta-aminopropiononitrile + H2O (R03971, EC 2.3.2.2). Catalysed by gamma-glutamyltranspeptidase / glutathione hydrolase: OOM_1683.
- Glycine <=> L-Serine. 5,10-Methylenetetrahydrofolate + Glycine + H2O <=> Tetrahydrofolate + L-Serine (R00945, EC 2.1.2.1). Catalysed by glycine hydroxymethyltransferase: OOM_1564.
